# Nucleotide excision repair - Methylomonas paludis
KEGG pathway mpad03420
Organism: Methylomonas paludis (Prokaryotes > Bacteria > other Gammaproteobacteria > Methylomonas)
Projected from a reference pathway through KEGG orthologs, so not all of it need apply to this organism.
Class: Genetic Information Processing > Replication and repair

[Genes]
mfd (KEF85_01695): transcription-repair coupling factor [K03723; EC 5.6.2.4]
uvrA (KEF85_13990): excinuclease ABC subunit UvrA [K03701]
uvrB (KEF85_12065): excinuclease ABC subunit UvrB [K03702]
uvrC (KEF85_13790): excinuclease ABC subunit UvrC [K03703]
uvrD (KEF85_12520): DNA helicase II [K03657; EC 5.6.2.4]
polA (KEF85_00995): DNA polymerase I [K02335; EC 2.7.7.7]
KEF85_06685: DNA ligase [K01972; EC 6.5.1.2]
